Pathway: Linoleic acid metabolism - Athalia rosae (coleseed sawfly)
KEGG pathway aroa00591
Organism: Athalia rosae (coleseed sawfly) (Eukaryotes > Animals > Insects > Hymenoptera)
The steps and any description are KEGG's general ones. This genome's genes are matched to them by orthology.
Class: Metabolism > Lipid metabolism

[Reactions]
Phosphatidylcholine => Linoleate. Phosphatidylcholine + H2O <=> 1-Acyl-sn-glycero-3-phosphocholine + Linoleate (R07064, EC 3.1.1.4). Catalysed by secretory phospholipase A2: GXIVsPLA2 (105684224), GIIIspla2 (105685636), 105688556, 125499719, 105684415; calcium-independent phospholipase A2: iPLA2-VIA (105687833).
Linoleate => 9(10)-EpOME. Linoleate + Oxygen + NADPH + H+ <=> 9(10)-EpOME + NADP+ + H2O (R07055, EC 1.14.14.1). Catalysed by cytochrome P450 family 3 subfamily A: 105683931.
Linoleate => 12(13)-EpOME. Linoleate + Oxygen + NADPH + H+ <=> 12(13)-EpOME + NADP+ + H2O (R07056, EC 1.14.14.1). Catalysed by cytochrome P450 family 3 subfamily A: 105683931.
